DUMP biosynthesis in Sandaracinus amylolyticus

Class: Pyrimidine metabolism. Proteins placed by automatic annotation (unreviewed entries).

Sub-pathway: dUMP from dCTP (dUTP route)
Step 2 of 2: dUTP diphosphatase (EC 3.6.1.23). Genes: dut (DB32_002603, A0A0F6SEM5)
  dUTP + H2O = dUMP + diphosphate + H(+) [RHEA:10248]
